XMP biosynthesis via de novo pathway in Kushneria sinocarnis

Class: Purine metabolism. Proteins placed by automatic annotation (unreviewed entries).

Sub-pathway: XMP from IMP
Step 1 of 1: IMP dehydrogenase (EC 1.1.1.205). Genes: guaB (C7446_0720, A0A420WZT8)
  IMP + NAD(+) + H2O = XMP + NADH + H(+) [RHEA:11708]
